# Polyketide sugar unit biosynthesis - Intestinibaculum porci
KEGG pathway ebm00523
Organism: Intestinibaculum porci (Prokaryotes > Bacteria > other Bacillota > Intestinibaculum)
Derived from the reference map by orthology, which does not show that the pathway is active here.
Only part of this genome's gene assignments is listed here.
Class: Metabolism > Metabolism of terpenoids and polyketides

dTDP-L-Rha biosynthesis, Glc-1P => dTDP-L-Rha (module M00793, complete in this genome):
1. D-Glucose 1-phosphate => dTDP-glucose. dTTP + D-Glucose 1-phosphate <=> Diphosphate + dTDP-glucose (R02328, EC 2.7.7.24). Catalysed by glucose-1-phosphate thymidylyltransferase: rfbA (SG0102_22230).
2. dTDP-glucose => dTDP-4-oxo-6-deoxy-D-glucose. dTDP-glucose <=> dTDP-4-oxo-6-deoxy-D-glucose + H2O (R06513, EC 4.2.1.46). Catalysed by dTDP-glucose 4,6-dehydratase: SG0102_22220.
3. dTDP-4-oxo-6-deoxy-D-glucose <=> dTDP-4-dehydro-beta-L-rhamnose (R06514, EC 5.1.3.13). Catalysed by dTDP-4-dehydrorhamnose 3,5-epimerase: SG0102_22200.
4. dTDP-4-dehydro-beta-L-rhamnose => dTDP-L-rhamnose. dTDP-L-rhamnose + NADP+ <=> dTDP-4-dehydro-beta-L-rhamnose + NADPH + H+ (R02777, EC 1.1.1.133). Catalysed by dTDP-4-dehydrorhamnose reductase: rbfD (SG0102_22210), SG0102_29470.

Modules complete in this genome:
- dTDP-L-Rha biosynthesis, Glc-1P => dTDP-L-Rha (M00793)
